Monobactam biosynthesis in Yarrowia lipolytica CLIB122
Subsystem of eciYali (ecModels, model), a genome-scale metabolic model of Yarrowia lipolytica CLIB122. It holds 3 reactions and 3 genes.

- ATP + L-aspartate + 1.2237e-06 prot_Q6C9F1 -> 4-phospho-L-aspartate + ADP in the cytoplasm. aspartate kinase (No1), encoded by YALI0D11704g.
- 4-phospho-L-aspartate + H+ + NADPH + 0.0023148 prot_Q6C968 -> L-aspartate 4-semialdehyde + NADP(+) + phosphate in the cytoplasm. aspartate-semialdehyde dehydrogenase (No1), encoded by YALI0D13596g.
- ATP + H+ + sulphate + 1.1384e-05 prot_Q6CFD2 -> 5'-adenylyl sulfate + diphosphate in the cytoplasm. sulfate adenylyltransferase (No1), encoded by YALI0B08184g.

Genes: YALI0D11704g, YALI0D13596g, YALI0B08184g